Methylation

Organism: Mus musculus
Source: Reactome R-MMU-156581; GO: methylation (GO:0032259)

Inferred computationally, by protein orthology, from the curated human pathway; names of forms and residue numbers follow that pathway's proteins.

PMID: 10898761, 15130560, 10331075

Part of: Phase II - Conjugation of compounds

Steps, following the curated links (steps without a link are placed after those that make their inputs):

(1) CYP1A2 S-demethylates 6MMP
NADPH + H+ + O2 + 6MMP => 6MP + CH2O + NADP+ + H2O
Takes place in: endoplasmic reticulum lumen
Enzyme or catalyst: CYP1A2 [endoplasmic reticulum membrane], monooxygenase activity
Where:
  6MMP = 6-methylthiopurine
  6MP = purine-6-thiol
  CH2O = formaldehyde
Leads to: step 4

(2) MAT2B:MAT2A:K+:2Mg2+ transfers Ado from ATP to L-Met
L-Met + H2O + ATP => SAM + PPi + Pi
Takes place in: cytosol
Enzyme or catalyst: MAT2B:MAT2A:K+:2Mg2+, methionine adenosyltransferase activity (EC 2.5.1.6)
Where:
  L-Met = L-methionine zwitterion
  SAM = S-adenosyl-L-methionine zwitterion
  MAT2B:MAT2A:K+:2Mg2+ = complex of MAT2A:K+:2Mg2+, MAT2B
  MAT2A:K+:2Mg2+ = complex of 2 Mg2+, K+, MAT2A
PMID: 10514445, 10644686
Leads to: step 3, step 8, step 4

(3) Pyridine can be N-methylated
PY + SAM => SAH + MP+
Takes place in: cytosol
Enzyme or catalyst: NNMT, pyridine N-methyltransferase activity (EC 2.1.1.87)
Where:
  PY = pyridine
  SAH = S-adenosyl-L-homocysteine zwitterion
  MP+ = N-methylpyridinium
PMID: 27570878
Leads to: step 5

(4) 6-mercaptopurine can be S-methylated
6MP + SAM => 6MMP + H+ + SAH
Takes place in: cytosol
Enzyme or catalyst: TPMT, thiopurine S-methyltransferase activity (EC 2.1.1.67)
PMID: 13981612, 16267626, 15788214, 10331075, 24734162
Leads to: step 5

(5) AHCY:NAD+ tetramer hydrolyses AdoHcy
SAH + H2O => Ade-Rib + HCYS
Takes place in: cytosol
Enzyme or catalyst: AHCY:NAD+ tetramer, adenosylhomocysteinase activity (EC 3.13.2.1)
Where:
  Ade-Rib = adenosine
  HCYS = L-homocysteine zwitterion
  AHCY:NAD+ tetramer = complex of 4 AHCY:NAD+
  AHCY:NAD+ = complex of AHCY, NAD
PMID: 12590576, 9586999
Leads to: step 6
Leads on, in another pathway, to: Remethylation of homocysteine via betaine degradation (in Sulfur amino acid metabolism); L-homocysteine + L-serine => H2O + L,L-cystathionine (in Cysteine formation from homocysteine); BHMT2 tetramer transfers CH3 group from SMM to LHCYS (in Sulfur amino acid metabolism); Homocysteine is degraded to oxobutanoate and H2S (in Degradation of cysteine and homocysteine); Excess homocysteine yields homolanthionine and H2S (in Degradation of cysteine and homocysteine)

(6) Methionine is reformed
HCYS + MTRR:MTR:MeCbl => L-Met + MTRR:MTR:cob(I)alamin
Takes place in: cytosol
Enzyme or catalyst: MTRR:MTR:MeCbl, methionine synthase activity (active unit: MTR) (EC 2.1.1.13)
Where:
  MTRR:MTR:MeCbl = complex of MTRR:FMN:FAD, MTR:Zn2+:MeCbl
  MTRR:FMN:FAD = complex of FAD(3-), MTRR, FMN
  MTR:Zn2+:MeCbl = complex of Zn2+, MeCbl, MTR
  MeCbl = methylcobalamin
  MTRR:MTR:cob(I)alamin = complex of MTR:Zn2+:cob(I)alamin, MTRR:FMN:FAD
  MTR:Zn2+:cob(I)alamin = complex of Zn2+, B12s, MTR
  B12s = cob(I)alamin(1-)
PMID: 10978155, 8968737
Follows, from another pathway: MTRR reduces cob(II)alamin to meCbl (in Cobalamin (Cbl) metabolism); FPGS-2 transforms 5-methyl-THF to 5-methyl-THFPG (in Metabolism of folate and pterines); MTHFR dimer reduces 5,10-methylene-THFPG to 5-methyl-THFPG (in Metabolism of folate and pterines)
Leads to: step 7
Leads on, in another pathway, to: MTR transfers CH3 group from 5-methyl-THF to cob(I)alamin (in Cobalamin (Cbl) metabolism)

(7) MAT1A multimers transfer Ado from ATP to L-Met
L-Met + H2O + ATP => SAM + PPi + Pi
Takes place in: cytosol
Enzyme or catalyst: MAT1A multimers, methionine adenosyltransferase activity (EC 2.5.1.6)
Where:
  MAT1A multimers = any of MAT1A:K+:2Mg2+ tetramer, MAT1A:K+:2Mg2+ dimer
  MAT1A:K+:2Mg2+ tetramer = complex of 4 MAT1A:K+:2Mg2+
  MAT1A:K+:2Mg2+ = complex of MAT1A, 2 Mg2+, K+
  MAT1A:K+:2Mg2+ dimer = complex of 2 MAT1A:K+:2Mg2+
PMID: 9175157, 12163696
Follows, from another pathway: Remethylation of homocysteine via betaine degradation (in Sulfur amino acid metabolism); BHMT2 tetramer transfers CH3 group from SMM to LHCYS (in Sulfur amino acid metabolism)
Leads to: step 3, step 8, step 4
Leads on, in another pathway, to: S-Adenosyl methionine <=> Decarboxylated-Adenosyl methionine + CO2 (in Metabolism of polyamines); SLC25A26 exchanges cytosolic AdoMet for mitochondrial AdoHcy (in Organic cation transport)

(8) COMT transfer CH3 from AdoMet to 3,4DHBNZ
3,4DHBNZ + SAM => SAH + 3H,4MBNZ
Takes place in: cytosol
Enzyme or catalyst: COMT, catechol O-methyltransferase activity (EC 2.1.1.6)
Where:
  3,4DHBNZ = 3,4-dihydroxybenzoic acid
  3H,4MBNZ = 3-hydroxy-4-methoxybenzoate
PMID: 8968737
Leads to: step 5

(9) AS3MT transfers CH3 from AdoMet to arsenite(3-)
arsenite(3-) + SAM => SAH + methylarsonate
Takes place in: cytosol
Enzyme or catalyst: AS3MT, arsenite methyltransferase activity (EC 2.1.1.137)
PMID: 16407288

(10) GSTO1 dimer reduces methylarsonate to methylarsonite
2 GSH + methylarsonate => H2O + GSSG + methylarsonite
Takes place in: cytosol
Enzyme or catalyst: GSTO1 dimer, methylarsonate reductase activity (EC 1.20.4.2)
Where:
  GSH = glutathionate(1-)
  GSSG = glutathione disulfide(2-)
  GSTO1 dimer = complex of 2 GSTO1
PMID: 11511179

(11) AS3MT transfers CH3 from AdoMet to methylarsonite
SAM + methylarsonite => dimethylarsinate + SAH
Takes place in: cytosol
Enzyme or catalyst: AS3MT, arsenite methyltransferase activity (EC 2.1.1.137)
PMID: 16407288

(12) N6AMT1:TRMT112 transfers CH3 group from AdoMet to MMAIII
SAM + MMAIII => SAH + DMAA
Takes place in: cytosol
Enzyme or catalyst: N6AMT1:TRMT112, methyltransferase activity (EC 2.1.1)
Where:
  MMAIII = methylarsonous acid
  DMAA = dimethylarsinic acid
  N6AMT1:TRMT112 = complex of Trmt112, Hemk2
PMID: 21193388, 18539146

Participating genes (14): Ahcy, As3mt, Comt, Cyp1a2, Gsto1, Hemk2, Mat1a, Mat2a, Mat2b, Mtr, Mtrr, Nnmt, Tpmt, Trmt112